1-deoxy-D-xylulose 5-phosphate biosynthesis in Rodentibacter genomosp. 2

Class: Metabolic intermediate biosynthesis. Proteins placed by automatic annotation (unreviewed entries).

Sub-pathway: 1-deoxy-D-xylulose 5-phosphate from D-glyceraldehyde 3-phosphate and pyruvate
Step 1 of 1: 1-deoxy-D-xylulose-5-phosphate synthase (EC 2.2.1.7). Genes: dxs (BKK55_07195, A0A1V3JGK7)
  D-glyceraldehyde 3-phosphate + pyruvate + H(+) = 1-deoxy-D-xylulose 5-phosphate + CO2 [RHEA:12605]
